# Photosynthesis > photophosphorylation > photosystem I

Organism: Petunia axillaris
Source: MapMan bin assignment (PLAZA 5.0)

Photosynthesis > photophosphorylation > photosystem I > LHC-I complex (9):
Peaxi162Scf00000g00601 Peaxi162Scf00010g00309 Peaxi162Scf00013g00432 Peaxi162Scf00035g02214 Peaxi162Scf00128g01327 Peaxi162Scf00156g00139 Peaxi162Scf00274g00048 Peaxi162Scf00747g00310 Peaxi162Scf00928g00147

Photosynthesis > photophosphorylation > photosystem I > PS-I complex (13):
Peaxi162Scf00015g00032, Peaxi162Scf00034g00513, Peaxi162Scf00043g00067, Peaxi162Scf00045g02242, Peaxi162Scf00091g00713, Peaxi162Scf00092g00145, Peaxi162Scf00207g00951, Peaxi162Scf00267g01017, Peaxi162Scf00345g01024, Peaxi162Scf00517g00118, Peaxi162Scf00642g00013, Peaxi162Scf00841g00210, Peaxi162Scf01257g00019

Photosynthesis > photophosphorylation > photosystem I > assembly and maintenance (9):
Peaxi162Scf00041g00229, Peaxi162Scf00129g00106, Peaxi162Scf00313g00048, Peaxi162Scf00495g00011, Peaxi162Scf00299g00341, Peaxi162Scf00021g00088, Peaxi162Scf00441g00213, Peaxi162Scf00395g00715, Peaxi162Scf00546g00322

Identifier: 1.1.4
Parent bin: Photosynthesis > photophosphorylation
Child terms with annotated genes: Photosynthesis > photophosphorylation > photosystem I > LHC-I complex (9); Photosynthesis > photophosphorylation > photosystem I > PS-I complex (13); Photosynthesis > photophosphorylation > photosystem I > assembly and maintenance (9)
